CA1P biosynthesis

Organism: Rosa multiflora
Source: RmultifloraCyc enzyme list, placed on PMN pathways by enzyme name (computationally predicted pathway/genome database)

Reaction steps:
1. β-D-fructofuranose 1,6-bisphosphate => hamamelose-2^1,5-bisphosphate (RXNQT-4146)
   no enzyme is linked to this step in the database
2. hamamelose-2^1,5-bisphosphate + 2 H2O => hamamelose + 2 phosphate (RXNQT-4147)
   no enzyme is linked to this step in the database
3. hamamelose => 2-carboxy-D-arabinitol (RXNQT-4148)
   no enzyme is linked to this step in the database
4. H2O + 2-carboxy-D-arabinitol 1-phosphate => phosphate + 2-carboxy-D-arabinitol (EC 3.1.3.63; 2-CARBOXY-D-ARABINITOL-1-PHOSPHATASE-RXN)
   enzyme: 2-carboxy-D-arabinitol-1-phosphatase, encoded by RMU_SC0000060.1_G000001, RMU_SC0000060.1_G000024, RMU_SC0017676.1_G000001, RMU_SC0025644.1_G000001, RMU_SC0042577.1_G000001

Genes (5): RMU_SC0000060.1_G000001, RMU_SC0000060.1_G000024, RMU_SC0017676.1_G000001, RMU_SC0025644.1_G000001, RMU_SC0042577.1_G000001

Identifier: PWYQT-4433
Synonyms: 2-carboxy-D-arabinitol 1-phosphate biosynthesis
Pathway class: Sugar Derivative Biosynthesis

Summary (from the reference record of this pathway):
General Information: 2-carboxy-D-arabinitol 1-phosphate (CA1P) limits photosynthetic CO2 assimilation at low light because it is a potent, naturally occurring inhibitor of Rubisco (ribulose-1,5-bisphosphate carboxylase/oxygenase; see Calvin-Benson-Bassham cycle). Indeed, Rubisco is only active when an essential lysine residue within the large subunit is carbamylated with CO2 followed by coordination of Mg2+ to form a ternary complex at the catalytic site [PMID 11848907]. CA1P is a naturally occurring analogue of the transition-state of the carboxylase reaction. Its tight binding to the active site of carbamylated Rubisco inhibits the enzyme's catalytic activity [PMID 16593807]. CA1P is important in the diurnal regulation of photosynthesis, particularly during periods of low irradiance or darkness. On transition from dark to light, Rubisco activase promotes the release of CA1P from the catalytic site of Rubisco, and free CA1P is rendered noninhibitory by the action of a light-activated CA1P-phosphatase. CA1P has been shown to be synthesized in a variety of plant species including Arabidopsis thaliana [PMID 16668153] but its biosynthetic pathway has only been determined by radiotracer experiments [PMID 16669073, 11917127] and no enzymes of this biosynthetic process have been characterized.
